Organism: Botrimarina colliarenosi. Proteins placed by automatic annotation (unreviewed entries).

Sub-pathway: FMN from riboflavin (ATP route)
Step 1 of 1: riboflavin kinase (EC 2.7.1.26); FAD synthase (EC 2.7.7.2). Genes: ribF (Pla108_27820, A0A5C6ACW0)
  riboflavin + ATP = FMN + ADP + H(+) [RHEA:14357]
  FMN + ATP + H(+) = FAD + diphosphate [RHEA:17237]

Pathway: FMN biosynthesis (cofactor biosynthesis) in Botrimarina colliarenosi.
